Glyoxylate and dicarboxylate metabolism in Roseovarius pacificus DSM 29589
Subsystem of EMBL GEMs Roseovarius pacificus DSM 29589, a genome-scale metabolic model of Roseovarius pacificus DSM 29589. It holds 4 reactions and 7 genes.
The model file names no subsystems; reactions are grouped by the subsystem or pathway that their identifiers have in BiGG, VMH, KEGG or MetaCyc, so a group may be only a fragment of its pathway.

1. Glycolate oxidase (GLYCTO1), EC 1.1.3.15
   Glycolate + O2 -> Glyoxylate + Hydrogen peroxide  (cytosol)
   Genes: WP_073034280.1 and WP_073034281.1 and WP_073034362.1

2. Glyoxylate oxidase (GLXO1)
   Glyoxylate + H2O + NAD+ -> 2 H+ + NADH + Oxalate  (cytosol)
   Genes: WP_027263656.1 or WP_073034216.1

3. Serine-glyoxilate aminotransferase (SPT_syn), EC 2.6.1.45
   Glyoxylate + L-Serine <-> Glycine + Hydroxypyruvate  (cytosol)
   Genes: WP_073033274.1

4. Glycine oxidase (GLYO1), EC 1.4.3.19, 1.4.3.3
   Glycine + H2O + O2 -> Glyoxylate + Hydrogen peroxide + Ammonium  (cytosol)
   Genes: WP_073034001.1

Genes: WP_027263656.1, WP_073034216.1, WP_073034280.1, WP_073034281.1, WP_073034362.1, WP_073034001.1, WP_073033274.1